Pentose phosphate pathway in Jeotgalibacillus soli

Class: Carbohydrate degradation. Proteins placed by automatic annotation (unreviewed entries).

Sub-pathway: D-glyceraldehyde 3-phosphate and beta-D-fructose 6-phosphate from D-ribose 5-phosphate and D-xylulose 5-phosphate (non-oxidative stage)
Step 2 of 3: transaldolase (EC 2.2.1.2). Genes: tal (KP78_12130, A0A0C2RHU4)
  D-sedoheptulose 7-phosphate + D-glyceraldehyde 3-phosphate = D-erythrose 4-phosphate + beta-D-fructose 6-phosphate [RHEA:17053]

Sub-pathway: D-ribulose 5-phosphate from D-glucose 6-phosphate (oxidative stage)
Step 1 of 3: glucose-6-phosphate dehydrogenase (NADP(+)) (EC 1.1.1.49); glucose-6-phosphate dehydrogenase [NAD(P)(+)] (EC 1.1.1.363). Genes: zwf (KP78_32650, A0A0C2VIH1), zwf (KP78_15290, A0A0C2W0C2)
  D-glucose 6-phosphate + NADP(+) = 6-phospho-D-glucono-1,5-lactone + NADPH + H(+) [RHEA:15841]
Step 3 of 3: phosphogluconate dehydrogenase (NADP(+)-dependent, decarboxylating) (EC 1.1.1.44). Genes: KP78_32660 (A0A0C2V5M9)
  6-phospho-D-gluconate + NADP(+) = D-ribulose 5-phosphate + CO2 + NADPH [RHEA:10116]
